A KEGG organism pathway
Organism: Gordonia sihwensis (Prokaryotes > Bacteria > Actinomycetota > Gordonia)
The steps and any description are KEGG's general ones. This genome's genes are matched to them by orthology.

Reaction sequence 1:
Step 1: D-Glucose 1-phosphate => dTDP-glucose. dTTP + D-Glucose 1-phosphate <=> Diphosphate + dTDP-glucose (R02328, EC 2.7.7.24). Catalysed by glucose-1-phosphate thymidylyltransferase: rfbA (P5P27_17265).
Step 2: dTDP-glucose => dTDP-4-oxo-6-deoxy-D-glucose. dTDP-glucose <=> dTDP-4-oxo-6-deoxy-D-glucose + H2O (R06513, EC 4.2.1.46). Catalysed by dTDP-glucose 4,6-dehydratase: rfbB (P5P27_17270).
Step 3: dTDP-4-oxo-6-deoxy-D-glucose <=> dTDP-4-dehydro-beta-L-rhamnose (R06514, EC 5.1.3.13). Catalysed by dTDP-4-dehydrorhamnose 3,5-epimerase: P5P27_17260.
Step 4: dTDP-4-dehydro-beta-L-rhamnose => dTDP-L-rhamnose. dTDP-L-rhamnose + NADP+ <=> dTDP-4-dehydro-beta-L-rhamnose + NADPH + H+ (R02777, EC 1.1.1.133). Catalysed by dTDP-4-dehydrorhamnose reductase: rfbD (P5P27_05605).

The pathway described above: Polyketide sugar unit biosynthesis - Gordonia sihwensis
KEGG pathway gsi00523
Class: Metabolism > Metabolism of terpenoids and polyketides

Modules complete in this genome:
* dTDP-L-Rha biosynthesis, Glc-1P => dTDP-L-Rha (M00793)
